Proteasome - Candidatus Nitrosocaldus cavascurensis
KEGG pathway ncv03050
Organism: Candidatus Nitrosocaldus cavascurensis (Prokaryotes > Archaea > Nitrososphaerota > Nitrosocaldus)
Projected from a reference pathway through KEGG orthologs, so not all of it need apply to this organism.
Class: Genetic Information Processing > Folding, sorting and degradation

## Genes
* psmA (NCAV_0836): proteasome alpha subunit [K03432; EC 3.4.25.1]
* psmB (NCAV_0030): proteasome beta subunit [K03433; EC 3.4.25.1]
* psmB (NCAV_0417): proteasome beta subunit [K03433; EC 3.4.25.1]
